One subsystem of EMBL GEMs Aquimixticola soesokkakensis CECT 8620, a genome-scale metabolic model of Aquimixticola soesokkakensis CECT 8620: 3 reactions and 2 genes.
The model file names no subsystems; reactions are grouped by the subsystem or pathway that their identifiers have in BiGG, VMH, KEGG or MetaCyc, so a group may be only a fragment of its pathway.

reaction | equation | compartment | EC | gene rule | PMID
Fatty acid  CoA ligase  hexadecanoate | ATP + Coenzyme A + Hexadecanoate (n-C16:0) => AMP + Palmitoyl-CoA (n-C16:0CoA) + Diphosphate | cytosol | 6.2.1.3 | WP_085835380.1 or WP_085837685.1 | -
Fatty acid  CoA ligase  hexadecenoate | ATP + Coenzyme A + Hexadecenoate (n-C16:1) => AMP + Hexadecenoyl-CoA (n-C16:1CoA) + Diphosphate | cytosol | - | WP_085835380.1 or WP_085837685.1 | -
Fatty acid  CoA ligase  octadecenoate | ATP + Coenzyme A + Octadecenoate (n-C18:1) => AMP + Octadecenoyl-CoA (n-C18:1CoA) + Diphosphate | cytosol | - | WP_085835380.1 or WP_085837685.1 | -

Genes: WP_085835380.1, WP_085837685.1

Subsystem: Fatty acid activation